L-histidine biosynthesis in Trichococcus shcherbakoviae subsp. psychrophilus

Class: Amino-acid biosynthesis. Proteins placed by automatic annotation (unreviewed entries).

Sub-pathway: L-histidine from 5-phospho-alpha-D-ribose 1-diphosphate
Step 1 of 9: ATP phosphoribosyltransferase (EC 2.4.2.17). Genes: hisG (FHK04_08935, A0A5C5E8M6)
  1-(5-phospho-beta-D-ribosyl)-ATP + diphosphate = 5-phospho-alpha-D-ribose 1-diphosphate + ATP [RHEA:18473]
Step 3 of 9: phosphoribosyl-AMP cyclohydrolase (EC 3.5.4.19); phosphoribosyl-ATP diphosphatase (EC 3.6.1.31). Genes: hisI (FHK04_08970, A0A5C5E4P6)
  1-(5-phospho-beta-D-ribosyl)-5'-AMP + H2O = 1-(5-phospho-beta-D-ribosyl)-5-[(5-phospho-beta-D-ribosylamino)methylideneamino]imidazole-4-carboxamide [RHEA:20049]
  1-(5-phospho-beta-D-ribosyl)-ATP + H2O = 1-(5-phospho-beta-D-ribosyl)-5'-AMP + diphosphate + H(+) [RHEA:22828]
Step 4 of 9: 1-(5-phosphoribosyl)-5-[(5-phosphoribosylamino)methylideneamino]imidazole-4-carboxamide isomerase (EC 5.3.1.16). Genes: hisA (FHK04_08960, A0A5C5E4F0)
  1-(5-phospho-beta-D-ribosyl)-5-[(5-phospho-beta-D-ribosylamino)methylideneamino]imidazole-4-carboxamide = 5-[(5-phospho-1-deoxy-D-ribulos-1-ylimino)methylamino]-1-(5-phospho-beta-D-ribosyl)imidazole-4-carboxamide [RHEA:15469]
Step 5 of 9: imidazole glycerol-phosphate synthase (EC 4.3.2.10). Genes: hisF (FHK04_08965, A0A5C5E5I7)
  5-[(5-phospho-1-deoxy-D-ribulos-1-ylimino)methylamino]-1-(5-phospho-beta-D-ribosyl)imidazole-4-carboxamide + L-glutamine = D-erythro-1-(imidazol-4-yl)glycerol 3-phosphate + 5-amino-1-(5-phospho-beta-D-ribosyl)imidazole-4-carboxamide + L-glutamate + H(+) [RHEA:24793]
Step 5 of 9: imidazole glycerol-phosphate synthase (EC 4.3.2.10); glutaminase (EC 3.5.1.2). Genes: hisH (FHK04_08955, A0A5C5E6F4)
  5-[(5-phospho-1-deoxy-D-ribulos-1-ylimino)methylamino]-1-(5-phospho-beta-D-ribosyl)imidazole-4-carboxamide + L-glutamine = D-erythro-1-(imidazol-4-yl)glycerol 3-phosphate + 5-amino-1-(5-phospho-beta-D-ribosyl)imidazole-4-carboxamide + L-glutamate + H(+) [RHEA:24793]
  L-glutamine + H2O = L-glutamate + NH4(+) [RHEA:15889]
Step 6 of 9: imidazoleglycerol-phosphate dehydratase (EC 4.2.1.19). Genes: hisB (FHK04_08950, A0A5C5E9X1)
  D-erythro-1-(imidazol-4-yl)glycerol 3-phosphate = 3-(imidazol-4-yl)-2-oxopropyl phosphate + H2O [RHEA:11040]
Step 8 of 9: histidinol-phosphatase (EC 3.1.3.15). Genes: FHK04_01465 (A0A5C5EBE3), hisJ (FHK04_08925, A0A5C5EBN2)
  L-histidinol phosphate + H2O = L-histidinol + phosphate [RHEA:14465]
Step 9 of 9: histidinol dehydrogenase (EC 1.1.1.23). Genes: hisD (FHK04_08940, A0A5C5E539)
  L-histidinol + 2 NAD(+) + H2O = L-histidine + 2 NADH + 3 H(+) [RHEA:20641]
